# PRKD2
Organism: Homo sapiens
Modification: phosphorylation
Evidence: text mining, prediction, high-throughput screens or automatic expansion of pathway diagrams; not curated as such by hand; the effect may be indirect
Protein name: Serine/threonine-protein kinase D2

Proteins and sites reported downstream:
1. CERT1: Ser132 [Reactome]